One subsystem of 9597 (GEMsforTrophicLevels), a genome-scale metabolic model of Pan paniscus: 92 reactions and 103 genes.

reaction | equation | compartment | EC | gene rule | PMID
HMR_7654 | 5-pp-inspP5 + H2O => H+ + myo-inositol-hexakisphosphate + Pi | nucleus | 2.7.4.21 | IP6K1 or PPIP5K2 or IP6K2 or IP6K3 | -
HMR_8800 | 1D-myo-inositol-1,3,4,6-tetrakisphosphate + ATP => 1D-myo-inositol-1,3,4,5,6-pentakisphosphate + ADP + H+ | nucleus | 2.7.1.151 | IPMK | -
HMR_8836 | 1D-myo-inositol-bisdiphosphate-tetrakisphosphate + 2 H2O => 1D-myo-inositol-1,3,4,5,6-pentakisphosphate + H+ + Pi + PPi | nucleus | 2.7.4.21 | IP6K1 or PPIP5K2 or IP6K2 or IP6K3 | -
Phosphatidylinositol 4-Phosphate 3-Kinase, Endoplasmic Reticulum | ATP + 1-phosphatidyl-1D-myo-inositol-4-phosphate => ADP + H+ + 1-phosphatidyl-1D-myo-inositol-3,4-bisphosphate | endoplasmic reticulum | 2.7.1.68 | PIK3C2B | 9830063
HMR_0663 | H2O + PI pool => 1,2-diacylglycerol-LD-PI pool + H+ + inositol-1-phosphate | cytosol | 3.1.4.11 | PLCL2 or PLCH1 or PLCB1 or PLCB4 or PLCD1 or PLCG1 or PLCH2 or PLCE1 or PLCZ1 or PLCD3 or PLCG2 or PLCD4 or PLCB2 or PLCB3 or PLCL1 | 11509606, 7356635
HMR_4308 | inositol-1-phosphate => glucose-6-phosphate | cytosol | 5.5.1.4 | ISYNA1 | 12941308
HMR_6572 | glucose-6-phosphate => 1D-myo-inositol-3-phosphate | cytosol | 5.5.1.4 | ISYNA1 | -
HMR_6571 | 1D-myo-inositol-3-phosphate + H2O => inositol + Pi | cytosol | 3.1.3.25 | IMPA2 or IMPA1 or BPNT2 | -
HMR_6539 | inositol + O2 => glucuronate + H+ + H2O | cytosol | 1.13.99.1 | MIOX | 15504367, 2226462, 6822903
HMR_6540 | H2O + inositol-1-phosphate => inositol + Pi | cytosol | 3.1.3.25 | IMPA2 or IMPA1 or BPNT2 | 1319157, 2829849, 2906139, 2999094
HMR_6542 | ATP + PI pool => 1-phosphatidyl-1D-myo-inositol-3-phosphate + ADP + H+ | cytosol | 2.7.1.137 | PIK3C3 | -
HMR_6543 | 1-phosphatidyl-1D-myo-inositol-3-phosphate + H2O => PI pool + Pi | cytosol | 3.1.3.64 | MTMR12 or MTM1 | 7556092
HMR_6546 | ATP + PI pool => 1-phosphatidyl-1D-myo-inositol-4-phosphate + ADP + H+ | cytosol | 2.7.1.67 | ENSPPAG00000026052 or PI4KB or PI4KA or PI4K2B | 7556092
HMR_6547 | 1-phosphatidyl-1D-myo-inositol-4-phosphate + H2O => PI pool + Pi | cytosol | 3.1.3.- | NT5M or PTPRQ or SACM1L or MTMR7 or NT5DC3 or MTMR8 or FIG4 or INPP5F or SGPP2 or NT5C or MTMR6 or PLPPR5 or TNS2 or MDP1 or PTPDC1 or PMPCA or MTMR1 or CTDSPL2 or PLPP7 or DUSP11 or SGPP1 or MTMR2 or PHPT1 or MTMR14 or INPPL1 | 7556092
HMR_6579 | ATP + PI pool => 1-phosphatidyl-1D-myo-inositol-5-phosphate + ADP + H+ | cytosol | 2.7.1.68 | PIP5K1B or PIP5K1C or PIP5KL1 or PIP5K1A | 9211928, 10231032, 11493657, 10358929
HMR_6554 | 1-phosphatidyl-1D-myo-inositol-5-phosphate + ATP => ADP + H+ + phosphatidylinositol-4,5-bisphosphate | cytosol | 2.7.1.149 | PIP4K2C or PIP4K2B or ENSPPAG00000044064 | 9356448, 7567999, 11756679, 9295334, 7556092
HMR_6552 | H2O + phosphatidylinositol-4,5-bisphosphate => 1-phosphatidyl-1D-myo-inositol-4-phosphate + Pi | cytosol | 3.1.3.36 | INPP5B or OCRL or SYNJ1 or SYNJ2 or INPP5E | -
HMR_6548 | 1-phosphatidyl-1D-myo-inositol-4-phosphate + ATP => 1-phosphatidyl-1D-myo-inositol-3,4-bisphosphate + ADP + H+ | cytosol | 2.7.1.154 | (PIK3C2B and PIK3C2A) or PIK3R5 or PIK3C2G | -
1-Phosphatidyl-1D-Myo-Inositol-3, 4-Bisphosphate 4-Phosphohydrolase | 1-phosphatidyl-1D-myo-inositol-3,4-bisphosphate + H2O => 1-phosphatidyl-1D-myo-inositol-3-phosphate + Pi | cytosol | 3.1.3.66 | INPP4A or INPP4B | -
HMR_6544 | 1-phosphatidyl-1D-myo-inositol-3-phosphate + ATP => 1-phosphatidyl-myo-inositol-3,5-bisphosphate + ADP + H+ | cytosol | 2.7.1.150 | PIKFYVE | 9211928, 10231032, 11493657, 10358929
HMR 6545 | 1-phosphatidyl-myo-inositol-3,5-bisphosphate + H2O => 1-phosphatidyl-1D-myo-inositol-3-phosphate + Pi | cytosol | 3.1.3.- | NT5M or PTPRQ or SACM1L or MTMR7 or NT5DC3 or MTMR8 or FIG4 or INPP5F or SGPP2 or ASB12 or NT5C or MTMR6 or PLPPR5 or TNS2 or MDP1 or PTPDC1 or PMPCA or MTMR1 or CTDSPL2 or PLPP7 or DUSP11 or SGPP1 or MTMR2 or PHPT1 or MTMR14 or INPPL1 | -
HMR_8813 | 1-phosphatidyl-1D-myo-inositol-3-phosphate + ATP => 1-phosphatidyl-1D-myo-inositol-3,4-bisphosphate + ADP + H+ | cytosol | 2.7.1.68 | PIP5K1B or PIP5K1C or PIP5KL1 or PIP5K1A | -
Phosphatidylinositol-3, 4, 5-Trisphosphate 3-Phosphatase | 1-phosphatidyl-1D-myo-inositol-3,4-bisphosphate + H2O => 1-phosphatidyl-1D-myo-inositol-4-phosphate + Pi | cytosol | 3.1.3.67 | TPTE2 | -
HMR_6551 | 1-phosphatidyl-1D-myo-inositol-4-phosphate + ATP => ADP + H+ + phosphatidylinositol-4,5-bisphosphate | cytosol | 2.7.1.68 | PIP5K1B or PIP5K1C or PIP5KL1 or PIP5K1A | -
HMR_6553 | H2O + phosphatidylinositol-4,5-bisphosphate => 1-phosphatidyl-1D-myo-inositol-5-phosphate + Pi | cytosol | 3.1.3.78 | PIP4P1 or PIP4P2 | -
Phosphatidylinositol-3, 4, 5-Trisphosphate 3-Phosphatase | 1-phosphatidyl-1D-myo-inositol-5-phosphate + H2O => PI pool + Pi | cytosol | 3.1.3.67 | TPTE2 | 7556092, 9367831
HMR_6587 | 1-phosphatidyl-1D-myo-inositol-5-phosphate + ATP => 1-phosphatidyl-myo-inositol-3,5-bisphosphate + ADP + H+ | cytosol | 2.7.1.137 | PIK3C3 | 9211928, 9043658, 11493657, 10358929
HMR_8824 | 1-phosphatidyl-1D-myo-inositol-5-phosphate + ATP => ADP + H+ + phosphatidylinositol-3,5-bisphosphate | cytosol | 2.7.1.137 | PIK3C3 | -
HMR_6591 | H2O + phosphatidylinositol-3,5-bisphosphate => 1-phosphatidyl-1D-myo-inositol-5-phosphate + Pi | cytosol | 3.1.3.- | NT5M or PTPRQ or SACM1L or MTMR7 or NT5DC3 or MTMR8 or FIG4 or INPP5F or SGPP2 or NT5C or MTMR6 or PLPPR5 or TNS2 or MDP1 or PTPDC1 or PMPCA or MTMR1 or CTDSPL2 or PLPP7 or DUSP11 or SGPP1 or MTMR2 or PHPT1 or MTMR14 or INPPL1 | 7556092
1-Phosphatidylinositol-4-Phosphate 5-Kinase | ATP + phosphatidylinositol-3,5-bisphosphate => ADP + H+ + phosphatidylinositol-3,4,5-trisphosphate | cytosol | 2.7.1.68 | PIP5K1B or PIP5K1C or PIP5KL1 or PIP5K1A | 9211928, 10231032, 11493657, 10358929
HMR_6556 | H2O + phosphatidylinositol-3,4,5-trisphosphate => phosphatidylinositol-4,5-bisphosphate + Pi | cytosol | 3.1.3.67 | TPTE2 | -
HMR_6555 | ATP + phosphatidylinositol-4,5-bisphosphate => ADP + H+ + phosphatidylinositol-3,4,5-trisphosphate | cytosol | 2.7.1.153 | (PIK3CA and PIK3R1) or PIK3R3 or PIK3R2 or PIK3CB or PIK3R6 or HCST or PIK3CD or PIK3R5 or PIK3CG | -
HMR_6557 | H2O + phosphatidylinositol-3,4,5-trisphosphate => 1-phosphatidyl-1D-myo-inositol-3,4-bisphosphate + Pi | cytosol | 3.1.3.- | NT5M or PTPRQ or SACM1L or MTMR7 or NT5DC3 or MTMR8 or FIG4 or INPP5F or SGPP2 or ASB12 or NT5C or MTMR6 or PLPPR5 or TNS2 or MDP1 or PTPDC1 or PMPCA or MTMR1 or CTDSPL2 or PLPP7 or DUSP11 or SGPP1 or MTMR2 or PHPT1 or MTMR14 or INPPL1 | 7556092
HMR_6592 | 1-phosphatidyl-1D-myo-inositol-3,4-bisphosphate + ATP => ADP + H+ + phosphatidylinositol-3,4,5-trisphosphate | cytosol | 2.7.1.68 | PIP5K1B or PIP5K1C or PIP5KL1 or PIP5K1A | 9211928, 10231032, 11493657, 10358929
Phosphatidylinositol-3, 4, 5-Trisphosphate 3-Phosphatase | H2O + phosphatidylinositol-3,4,5-trisphosphate => phosphatidylinositol-3,5-bisphosphate + Pi | cytosol | 3.1.3.67 | TPTE2 | 7556092
HMR_6559 | H2O + phosphatidylinositol-4,5-bisphosphate => 1,2-diacylglycerol-LD-PI pool + D-myo-inositol-1,4,5-trisphosphate + H+ | cytosol | 3.1.4.11 | PLCL2 or PLCH1 or PLCB1 or PLCB4 or PLCD1 or PLCG1 or PLCH2 or PLCE1 or PLCZ1 or PLCD3 or PLCG2 or PLCD4 or PLCB2 or PLCB3 or PLCL1 | -
HMR_6560 | D-myo-inositol-1,4,5-trisphosphate + H2O => 1D-myo-inositol-1,4-bisphosphate + Pi | cytosol | 3.1.3.56 | INPP5J or INPP5A or INPP5K | -
HMR_6561 | 1D-myo-inositol-1,4-bisphosphate + H2O => 1D-myo-inositol-4-phosphate + Pi | cytosol | 3.1.3.57 | INPP1 | -
HMR_6562 | 1D-myo-inositol-4-phosphate + H2O => inositol + Pi | cytosol | 3.1.3.25 | IMPA2 or IMPA1 or BPNT2 | -
HMR_8806 | 1D-myo-inositol-1,4-bisphosphate + H2O => inositol-1-phosphate + Pi | cytosol | - | - | -
HMR_6563 | ATP + D-myo-inositol-1,4,5-trisphosphate => 1D-myo-inositol-1,3,4,5-tetrakisphosphate + ADP + H+ | cytosol | 2.7.1.127 | LOC100976198 or ITPKB or ITPKA | -
HMR_6564 | 1D-myo-inositol-1,3,4,5-tetrakisphosphate + H2O => D-myo-inositol-1,4,5-trisphosphate + Pi | cytosol | 3.1.3.62 | MINPP1 | -
HMR_6573 | ATP + D-myo-inositol-1,4,5-trisphosphate => 1D-myo-inositol-1,4,5,6-tetrakisphosphate + ADP + H+ | cytosol | 2.7.1.151 | IPMK | -
HMR_6574 | 1D-myo-inositol-1,4,5,6-tetrakisphosphate + ATP => 1D-myo-inositol-1,3,4,5,6-pentakisphosphate + ADP + H+ | cytosol | 2.7.1.151 | IPMK | -
HMR_6575 | 1D-myo-inositol-1,3,4,5,6-pentakisphosphate + ADP + H+ <=> 1D-myo-inositol-3,4,5,6-tetrakisphosphate + ATP | cytosol | 2.7.1.134 | ITPK1 | -
HMR_6576 | 1D-myo-inositol-1,3,4,5,6-pentakisphosphate + ATP => ADP + H+ + myo-inositol-hexakisphosphate | cytosol | 2.7.1.158 | IPPK | -
HMR_7652 | ATP + myo-inositol-hexakisphosphate => 5-pp-inspP5 + ADP | cytosol | 2.7.4.21 | IP6K1 or PPIP5K2 or IP6K2 or IP6K3 | -
HMR_7655 | 5-pp-inspP5 + H2O => H+ + myo-inositol-hexakisphosphate + Pi | cytosol | 3.6.1.52 | ENSPPAG00000022094 or NUDT3 or NUDT4 | -
HMR_7656 | 5-pp-inspP5 + ATP => 1D-myo-inositol-bisdiphosphate-tetrakisphosphate + ADP | cytosol | 2.7.4.24 | PPIP5K2 | -
HMR_8835 | 1D-myo-inositol-bisdiphosphate-tetrakisphosphate + 2 H2O => 1D-myo-inositol-1,3,4,5,6-pentakisphosphate + H+ + Pi + PPi | cytosol | 2.7.4.21 | IP6K1 or PPIP5K2 or IP6K2 or IP6K3 | -
HMR_10067 | 1D-myo-inositol-1,3,4,5,6-pentakisphosphate + H2O => 1D-myo-inositol-1,4,5,6-tetrakisphosphate + Pi | cytosol | - | IPMK | -
HMR_10068 | 1D-myo-inositol-1,4,5,6-tetrakisphosphate + H2O => D-myo-inositol-1,4,5-trisphosphate + Pi | cytosol | - | - | -
HMR_6565 | 1D-myo-inositol-1,3,4,5-tetrakisphosphate + H2O => 1D-myo-inositol-1,3,4-trisphosphate + Pi | cytosol | 3.1.3.56, 3.1.3.86 | INPP5D or INPP5J or INPP5A or INPP5K | -
HMR_6566 | 1D-myo-inositol-1,3,4-trisphosphate + ATP => 1D-myo-inositol-1,3,4,5-tetrakisphosphate + ADP + H+ | cytosol | 2.7.1.159 | ITPK1 | -
HMR_6567 | 1D-myo-inositol-1,3,4-trisphosphate + ATP => 1D-myo-inositol-1,3,4,6-tetrakisphosphate + ADP + H+ | cytosol | 2.7.1.159 | ITPK1 | -
HMR_6568 | 1D-myo-inositol-1,3,4,6-tetrakisphosphate + ATP => 1D-myo-inositol-1,3,4,5,6-pentakisphosphate + ADP + H+ | cytosol | 2.7.1.140 | IPMK | -
HMR_6569 | 1D-myo-inositol-1,3,4-trisphosphate + H2O => 1D-myo-inositol-3,4-bisphosphate + Pi | cytosol | 3.1.3.57 | INPP1 | -
HMR_6570 | 1D-myo-inositol-3,4-bisphosphate + H2O => 1D-myo-inositol-3-phosphate + Pi | cytosol | 3.1.3.66 | INPP4A or INPP4B | -
HMR_8801 | 1D-myo-inositol-1,3,4-trisphosphate + H2O => inositol-1,3-bisphosphate + Pi | cytosol | - | - | -
HMR_8802 | H2O + inositol-1,3-bisphosphate => inositol-1-phosphate + Pi | cytosol | - | MTM1 | -
HMR_8822 | 1-phosphatidyl-1D-myo-inositol-4-phosphate + H2O => 1,2-diacylglycerol-LD-PI pool + 1D-myo-inositol-1,4-bisphosphate + H+ | cytosol | 3.1.4.11 | PLCL2 or PLCH1 or PLCB1 or PLCB4 or PLCD1 or PLCG1 or PLCH2 or PLCE1 or PLCZ1 or PLCD3 or PLCG2 or PLCD4 or PLCB2 or PLCB3 or PLCL1 | -
HMR_8815 | 1-phosphatidyl-1D-myo-inositol-3-phosphate + ATP => ADP + H+ + phosphatidylinositol-3,5-bisphosphate | cytosol | 2.7.1.68 | PIP5K1B or PIP5K1C or PIP5KL1 or PIP5K1A | -
1-Phosphatidylinositol-4-Phosphate 5-Kinase | ATP + PI pool => 1-phosphatidyl-1D-myo-inositol-5-phosphate + ADP + H+ | Golgi apparatus | 2.7.1.68 | PIP5K1B or PIP5K1C or PIP5KL1 or PIP5K1A | 9211928, 10231032, 11493657, 10358929
Phosphatidylinositol-3, 4, 5-Trisphosphate 3-Phosphatase | 1-phosphatidyl-1D-myo-inositol-5-phosphate + H2O => PI pool + Pi | Golgi apparatus | 3.1.3.67 | TPTE2 | 7556092, 9367831
HMR_6588 | 1-phosphatidyl-1D-myo-inositol-5-phosphate + ATP => 1-phosphatidyl-myo-inositol-3,5-bisphosphate + ADP + H+ | Golgi apparatus | 2.7.1.137 | PIK3C3 | 9211928, 9043658, 11493657, 10358929
HMR_6581 | ATP + PI pool => 1-phosphatidyl-1D-myo-inositol-5-phosphate + ADP + H+ | endoplasmic reticulum | 2.7.1.68 | PIP5K1B or PIP5K1C or PIP5KL1 or PIP5K1A | 9211928, 10231032, 11493657, 10358929
HMR_6585 | 1-phosphatidyl-1D-myo-inositol-5-phosphate + H2O => PI pool + Pi | endoplasmic reticulum | 3.1.3.67 | TPTE2 | 7556092, 9367831
HMR_8827 | ATP + PI pool => 1-phosphatidyl-1D-myo-inositol-3-phosphate + ADP + H+ | endoplasmic reticulum | 2.7.1.154 | (PIK3C2B and PIK3C2A) or PIK3C2G | -
HMR_6589 | 1-phosphatidyl-1D-myo-inositol-5-phosphate + ATP => 1-phosphatidyl-myo-inositol-3,5-bisphosphate + ADP + H+ | endoplasmic reticulum | 2.7.1.137 | PIK3C3 | 9211928, 9043658, 11493657, 10358929
HMR_8825 | 1-phosphatidyl-1D-myo-inositol-5-phosphate + ATP => ADP + H+ + phosphatidylinositol-3,5-bisphosphate | endoplasmic reticulum | 2.7.1.154 | (PIK3C2B and PIK3C2A) or PIK3C2G | -
HMR_8799 | 1D-myo-inositol-1,3,4,5-tetrakisphosphate + ATP => 1D-myo-inositol-1,3,4,5,6-pentakisphosphate + ADP + H+ | nucleus | 2.7.1.151 | IPMK | -
HMR_8803 | 1D-myo-inositol-1,4,5,6-tetrakisphosphate + ATP => 1D-myo-inositol-1,3,4,5,6-pentakisphosphate + ADP + H+ | nucleus | 2.7.1.151 | IPMK | -
HMR_8804 | ATP + D-myo-inositol-1,4,5-trisphosphate => 1D-myo-inositol-1,4,5,6-tetrakisphosphate + ADP + H+ | nucleus | 2.7.1.151 | IPMK | -
HMR_8805 | ATP + D-myo-inositol-1,4,5-trisphosphate => 1D-myo-inositol-1,3,4,5-tetrakisphosphate + ADP + H+ | nucleus | 2.7.1.151 | IPMK | -
HMR_8808 | H2O + phosphatidylinositol-3,4,5-trisphosphate => 1-phosphatidyl-1D-myo-inositol-3,4-bisphosphate + Pi | nucleus | - | INPP5D or INPPL1 | -
HMR_8809 | 1-phosphatidyl-1D-myo-inositol-3,4-bisphosphate + H2O => 1-phosphatidyl-1D-myo-inositol-4-phosphate + Pi | nucleus | - | MTM1 | -
HMR_8819 | 1-phosphatidyl-1D-myo-inositol-4-phosphate + ATP => 1-phosphatidyl-1D-myo-inositol-3,4-bisphosphate + ADP + H+ | nucleus | - | (PIK3C2B and PIK3C2A) or PIK3C2G | -
HMR_8810 | 1-phosphatidyl-1D-myo-inositol-3,4-bisphosphate + H2O => 1-phosphatidyl-1D-myo-inositol-3-phosphate + Pi | nucleus | - | INPP4A or INPP4B | -
HMR_8812 | 1-phosphatidyl-1D-myo-inositol-3-phosphate + H2O => PI pool + Pi | nucleus | - | MTM1 | -
HMR_8829 | ATP + PI pool => 1-phosphatidyl-1D-myo-inositol-3-phosphate + ADP + H+ | nucleus | - | PIK3C3 | -
HMR_8814 | 1-phosphatidyl-1D-myo-inositol-3-phosphate + ATP => 1-phosphatidyl-1D-myo-inositol-3,4-bisphosphate + ADP + H+ | nucleus | - | PIP5K1B or PIP5K1C or PIP5KL1 or PIP5K1A | -
HMR_8811 | 1-phosphatidyl-1D-myo-inositol-3,4-bisphosphate + ATP => ADP + H+ + phosphatidylinositol-3,4,5-trisphosphate | nucleus | - | PIP5K1B or PIP5K1C or PIP5KL1 or PIP5K1A | -
HMR_8830 | ATP + PI pool => 1-phosphatidyl-1D-myo-inositol-4-phosphate + ADP + H+ | nucleus | - | ENSPPAG00000026052 or PI4KB or PI4KA or PI4K2B | -
HMR_8820 | 1-phosphatidyl-1D-myo-inositol-4-phosphate + H2O => PI pool + Pi | nucleus | - | - | -
HMR_8831 | ATP + PI pool => 1-phosphatidyl-1D-myo-inositol-5-phosphate + ADP + H+ | nucleus | - | PIP5K1B or PIP5K1C or PIP5KL1 or PIP5K1A | -
HMR_8826 | 1-phosphatidyl-1D-myo-inositol-5-phosphate + ATP => ADP + H+ + phosphatidylinositol-4,5-bisphosphate | nucleus | - | PIP4K2C or PIP4K2B or ENSPPAG00000044064 | -
HMR_8816 | ATP + phosphatidylinositol-4,5-bisphosphate => ADP + H+ + phosphatidylinositol-3,4,5-trisphosphate | nucleus | - | PIK3CA or PIK3CB or PIK3CD or PIK3CG | -
HMR_8817 | H2O + phosphatidylinositol-4,5-bisphosphate => 1-phosphatidyl-1D-myo-inositol-4-phosphate + Pi | nucleus | - | INPP5B or OCRL or SYNJ1 or SYNJ2 or INPP5E | -
HMR_8821 | 1-phosphatidyl-1D-myo-inositol-4-phosphate + ATP => ADP + H+ + phosphatidylinositol-4,5-bisphosphate | nucleus | - | PIP5K1B or PIP5K1C or PIP5KL1 or PIP5K1A | -
HMR_8818 | H2O + phosphatidylinositol-4,5-bisphosphate => D-myo-inositol-1,4,5-trisphosphate + H+ + 1,2-diacylglycerol-LD-PI pool | nucleus | 3.1.4.11 | PLCB1 or PLCB4 or PLCD1 or PLCG1 or PLCE1 or PLCZ1 or PLCD3 or PLCG2 or PLCD4 or PLCB2 or PLCB3 | -
HMR_8823 | 1-phosphatidyl-1D-myo-inositol-4-phosphate + H2O => 1D-myo-inositol-1,4-bisphosphate + H+ + 1,2-diacylglycerol-LD-PI pool | nucleus | 3.1.4.11 | PLCB1 | -
HMR_8833 | H2O + PI pool => H+ + inositol-1-phosphate + 1,2-diacylglycerol-LD-PI pool | nucleus | 3.1.4.11 | PLCB1 | -

Subsystem: Inositol phosphate metabolism